Pathway: Tyrosine metabolism - Natrinema thermotolerans
KEGG pathway hjt00350
Organism: Natrinema thermotolerans (Prokaryotes > Archaea > Methanobacteriota > Natrinema)
Projected from a reference pathway through KEGG orthologs, so not all of it need apply to this organism.
Class: Metabolism > Amino acid metabolism

## Reactions
L-Tyrosine <=> 3-(4-Hydroxyphenyl)pyruvate. L-Tyrosine + 2-Oxoglutarate <=> 3-(4-Hydroxyphenyl)pyruvate + L-Glutamate (R00734, EC 2.6.1.1, 2.6.1.9). Catalysed by aspartate aminotransferase: DVR14_05380, DVR14_18575, DVR14_22710; histidinol-phosphate aminotransferase: DVR14_19185, DVR14_23315.
L-Tyrosine => Tyramine. L-Tyrosine <=> Tyramine + CO2 (R00736, EC 4.1.1.25). Catalysed by tyrosine decarboxylase / aspartate 1-decarboxylase: mfnA (DVR14_06700).
Succinate semialdehyde => Succinate. Succinate semialdehyde + NAD+ + H2O <=> Succinate + NADH + H+ (R00713, EC 1.2.1.16). Catalysed by succinate-semialdehyde dehydrogenase / glutarate-semialdehyde dehydrogenase: DVR14_04475, DVR14_08970, DVR14_18895, DVR14_23030.
Succinate semialdehyde => Succinate. Succinate semialdehyde + NADP+ + H2O <=> Succinate + NADPH + H+ (R00714, EC 1.2.1.16, 1.2.1.79). Catalysed by succinate-semialdehyde dehydrogenase / glutarate-semialdehyde dehydrogenase: DVR14_04475, DVR14_08970, DVR14_18895, DVR14_23030.
3,4-Dihydroxyphenylethyleneglycol <=> 3,4-Dihydroxymandelaldehyde. 3,4-Dihydroxyphenylethyleneglycol + NAD+ <=> 3,4-Dihydroxymandelaldehyde + NADH + H+ (R04880, EC 1.1.1.1). Catalysed by alcohol dehydrogenase, propanol-preferring: DVR14_08950, DVR14_17540, DVR14_21670.
